# Lipoic acid metabolism - Shewanella alkalitolerans
KEGG pathway shns00785
Organism: Shewanella alkalitolerans (Prokaryotes > Bacteria > other Gammaproteobacteria > Shewanella)
Genes are placed on KEGG's reference pathway by orthology. The organism may not use every step.
Class: Metabolism > Metabolism of cofactors and vitamins

[Pyruvate oxidation, pyruvate => acetyl-CoA (module M00307, complete in this genome)]
Step 1: Pyruvate + Thiamin diphosphate => 2-(alpha-Hydroxyethyl)thiamine diphosphate. Pyruvate + Thiamin diphosphate <=> 2-(alpha-Hydroxyethyl)thiamine diphosphate + CO2 (R00014, EC 1.2.4.1). Catalysed by pyruvate dehydrogenase E1 component: aceE (K0J45_17565).
Step 2: 2-(alpha-Hydroxyethyl)thiamine diphosphate + Enzyme N6-(lipoyl)lysine <=> [Dihydrolipoyllysine-residue acetyltransferase] S-acetyldihydrolipoyllysine + Thiamin diphosphate (R03270, EC 1.2.4.1). Catalysed by pyruvate dehydrogenase E1 component: aceE.
Step 3: [Dihydrolipoyllysine-residue acetyltransferase] S-acetyldihydrolipoyllysine => Acetyl-CoA + Enzyme N6-(dihydrolipoyl)lysine. Acetyl-CoA + Enzyme N6-(dihydrolipoyl)lysine <=> CoA + [Dihydrolipoyllysine-residue acetyltransferase] S-acetyldihydrolipoyllysine (R02569, EC 2.3.1.12). Catalysed by pyruvate dehydrogenase E2 component (dihydrolipoyllysine-residue acetyltransferase): aceF (K0J45_17560).
* Alternative to steps 1-3: Pyruvate => Acetyl-CoA. Pyruvate + CoA + NAD+ <=> Acetyl-CoA + CO2 + NADH + H+ (R00209, EC 1.2.1.104). Catalysed by pyruvate dehydrogenase E1 component: aceE; dihydrolipoyl dehydrogenase: lpdA (K0J45_17555); pyruvate dehydrogenase E2 component (dihydrolipoyllysine-residue acetyltransferase): aceF.
Step 4: Enzyme N6-(dihydrolipoyl)lysine <=> Enzyme N6-(lipoyl)lysine. Enzyme N6-(dihydrolipoyl)lysine + NAD+ <=> Enzyme N6-(lipoyl)lysine + NADH + H+ (R07618, EC 1.8.1.4). Catalysed by dihydrolipoyl dehydrogenase: lpdA.

[Lipoic acid biosynthesis, plants and bacteria, octanoyl-ACP => dihydrolipoyl-E2/H (module M00881, complete in this genome)]
Step 1: Octanoyl-[acp] => [Lipoyl-carrier protein E2]-N6-octanoyl-L-lysine. Octanoyl-[acp] + Lipoyl-carrier protein E2 <=> [Lipoyl-carrier protein E2]-N6-octanoyl-L-lysine + Acyl-carrier protein (R12427, EC 2.3.1.181). Catalysed by lipoyl(octanoyl) transferase: lipB (K0J45_15120).
Step 2: [Lipoyl-carrier protein E2]-N6-octanoyl-L-lysine => Enzyme N6-(dihydrolipoyl)lysine. [Lipoyl-carrier protein E2]-N6-octanoyl-L-lysine + [Fe-S] cluster scaffold protein carrying a [4Fe-4S]2+ cluster + 2 S-Adenosyl-L-methionine + 2 Reduced [2Fe-2S] ferredoxin + 8 H+ <=> Enzyme N6-(dihydrolipoyl)lysine + [Fe-S] cluster scaffold protein + 2 Hydrogen sulfide + 4 Fe2+ + 2 L-Methionine + 2 5'-Deoxyadenosine + 2 Oxidized [2Fe-2S] ferredoxin (R12423, EC 2.8.1.8). Catalysed by lipoyl synthase: lipA (K0J45_15125).
Step 3: From the substrate of step 1: Octanoyl-[acp] => [Glycine cleavage system H]-N6-octanoyl-L-lysine. Octanoyl-[acp] + Glycine cleavage system H <=> [Glycine cleavage system H]-N6-octanoyl-L-lysine + Acyl-carrier protein (R12428, EC 2.3.1.181). Catalysed by lipoyl(octanoyl) transferase: lipB.
Step 4: [Glycine cleavage system H]-N6-octanoyl-L-lysine => Dihydrolipoylprotein. [Glycine cleavage system H]-N6-octanoyl-L-lysine + [Fe-S] cluster scaffold protein carrying a [4Fe-4S]2+ cluster + 2 S-Adenosyl-L-methionine + 2 Reduced [2Fe-2S] ferredoxin + 8 H+ <=> Dihydrolipoylprotein + [Fe-S] cluster scaffold protein + 2 Hydrogen sulfide + 4 Fe2+ + 2 L-Methionine + 2 5'-Deoxyadenosine + 2 Oxidized [2Fe-2S] ferredoxin (R12424, EC 2.8.1.8). Catalysed by lipoyl synthase: lipA.

[Glycine cleavage system (module M00621, complete in this genome)]
Step 1: Glycine + Lipoylprotein <=> [Protein]-S8-aminomethyldihydrolipoyllysine + CO2 (R03425, EC 1.4.4.2). Catalysed by glycine cleavage system P protein (glycine dehydrogenase): gcvP (K0J45_15725).
Step 2: [Protein]-S8-aminomethyldihydrolipoyllysine + Tetrahydrofolate <=> Dihydrolipoylprotein + 5,10-Methylenetetrahydrofolate + Ammonia (R04125, EC 2.1.2.10). Catalysed by glycine cleavage system T protein (aminomethyltransferase): gcvT (K0J45_15735).
Step 3: Dihydrolipoylprotein <=> Lipoylprotein. Dihydrolipoylprotein + NAD+ <=> Lipoylprotein + NADH + H+ (R03815, EC 1.8.1.4). Catalysed by dihydrolipoyl dehydrogenase: lpdA.
Step 4: From the substrate of step 2: Glycine + Tetrahydrofolate => Ammonia + 5,10-Methylenetetrahydrofolate. Glycine + Tetrahydrofolate + NAD+ <=> 5,10-Methylenetetrahydrofolate + Ammonia + CO2 + NADH + H+ (R01221, EC 1.4.1.27). Catalysed by glycine cleavage system P protein (glycine dehydrogenase): gcvP; dihydrolipoyl dehydrogenase: lpdA; glycine cleavage system T protein (aminomethyltransferase): gcvT; glycine cleavage system H protein: gcvH (K0J45_15730).

[Further reactions]
* Links Enzyme N6-(dihydrolipoyl)lysine + 2-Methylpropanoyl-CoA and [Dihydrolipoyllysine-residue (2-methylpropanoyl)transferase] S-(2-methylpropanoyl)dihydrolipoyllysine. 2-Methylpropanoyl-CoA + Enzyme N6-(dihydrolipoyl)lysine <=> CoA + [Dihydrolipoyllysine-residue (2-methylpropanoyl)transferase] S-(2-methylpropanoyl)dihydrolipoyllysine (R02662, EC 2.3.1.168). Catalysed by 2-oxoisovalerate dehydrogenase E2 component (dihydrolipoyl transacylase): K0J45_09845.
* Links Enzyme N6-(dihydrolipoyl)lysine + (S)-2-Methylbutanoyl-CoA and [Dihydrolipoyllysine-residue (2-methylpropanoyl)transferase] S-(2-methylbutanoyl)dihydrolipoyllysine. (S)-2-Methylbutanoyl-CoA + Enzyme N6-(dihydrolipoyl)lysine <=> CoA + [Dihydrolipoyllysine-residue (2-methylpropanoyl)transferase] S-(2-methylbutanoyl)dihydrolipoyllysine (R03174, EC 2.3.1.168). Catalysed by 2-oxoisovalerate dehydrogenase E2 component (dihydrolipoyl transacylase): K0J45_09845.
* Links Enzyme N6-(dihydrolipoyl)lysine + 3-Methylbutanoyl-CoA and [Dihydrolipoyllysine-residue (2-methylpropanoyl)transferase] S-(3-methylbutanoyl)dihydrolipoyllysine. 3-Methylbutanoyl-CoA + Enzyme N6-(dihydrolipoyl)lysine <=> CoA + [Dihydrolipoyllysine-residue (2-methylpropanoyl)transferase] S-(3-methylbutanoyl)dihydrolipoyllysine (R04097, EC 2.3.1.168). Catalysed by 2-oxoisovalerate dehydrogenase E2 component (dihydrolipoyl transacylase): K0J45_09845.
* 2-Oxoglutarate + Thiamin diphosphate => 3-Carboxy-1-hydroxypropyl-ThPP. 2-Oxoglutarate + Thiamin diphosphate <=> 3-Carboxy-1-hydroxypropyl-ThPP + CO2 (R00621, EC 1.2.4.2). Catalysed by 2-oxoglutarate dehydrogenase E1 component: sucA (K0J45_08405).
* 3-Carboxy-1-hydroxypropyl-ThPP + Enzyme N6-(lipoyl)lysine <=> [Dihydrolipoyllysine-residue succinyltransferase] S-succinyldihydrolipoyllysine + Thiamin diphosphate (R03316, EC 1.2.4.2). Catalysed by 2-oxoglutarate dehydrogenase E1 component: sucA.
* Links Thiamin diphosphate + 3-Methyl-2-oxobutanoic acid and 2-Methyl-1-hydroxypropyl-ThPP. 3-Methyl-2-oxobutanoic acid + Thiamin diphosphate <=> 2-Methyl-1-hydroxypropyl-ThPP + CO2 (R07599, EC 1.2.4.4). Catalysed by 2-oxoisovalerate dehydrogenase E1 component subunit alpha: K0J45_09835; 2-oxoisovalerate dehydrogenase E1 component subunit beta: K0J45_09840; 2-oxoisovalerate dehydrogenase E1 component: K0J45_04585.
* Links 2-Methyl-1-hydroxypropyl-ThPP + Enzyme N6-(lipoyl)lysine and Thiamin diphosphate + [Dihydrolipoyllysine-residue (2-methylpropanoyl)transferase] S-(2-methylpropanoyl)dihydrolipoyllysine. 2-Methyl-1-hydroxypropyl-ThPP + Enzyme N6-(lipoyl)lysine <=> [Dihydrolipoyllysine-residue (2-methylpropanoyl)transferase] S-(2-methylpropanoyl)dihydrolipoyllysine + Thiamin diphosphate (R07600, EC 1.2.4.4). Catalysed by 2-oxoisovalerate dehydrogenase E1 component subunit alpha: K0J45_09835; 2-oxoisovalerate dehydrogenase E1 component subunit beta: K0J45_09840; 2-oxoisovalerate dehydrogenase E1 component: K0J45_04585.
* Links Thiamin diphosphate + 4-Methyl-2-oxopentanoate and 3-Methyl-1-hydroxybutyl-ThPP. 4-Methyl-2-oxopentanoate + Thiamin diphosphate <=> 3-Methyl-1-hydroxybutyl-ThPP + CO2 (R07601, EC 1.2.4.4). Catalysed by 2-oxoisovalerate dehydrogenase E1 component subunit alpha: K0J45_09835; 2-oxoisovalerate dehydrogenase E1 component subunit beta: K0J45_09840; 2-oxoisovalerate dehydrogenase E1 component: K0J45_04585.
* Links 3-Methyl-1-hydroxybutyl-ThPP + Enzyme N6-(lipoyl)lysine and Thiamin diphosphate + [Dihydrolipoyllysine-residue (2-methylpropanoyl)transferase] S-(3-methylbutanoyl)dihydrolipoyllysine. 3-Methyl-1-hydroxybutyl-ThPP + Enzyme N6-(lipoyl)lysine <=> [Dihydrolipoyllysine-residue (2-methylpropanoyl)transferase] S-(3-methylbutanoyl)dihydrolipoyllysine + Thiamin diphosphate (R07602, EC 1.2.4.4). Catalysed by 2-oxoisovalerate dehydrogenase E1 component subunit alpha: K0J45_09835; 2-oxoisovalerate dehydrogenase E1 component subunit beta: K0J45_09840; 2-oxoisovalerate dehydrogenase E1 component: K0J45_04585.
* Links Thiamin diphosphate + (S)-3-Methyl-2-oxopentanoic acid and 2-Methyl-1-hydroxybutyl-ThPP. (S)-3-Methyl-2-oxopentanoic acid + Thiamin diphosphate <=> 2-Methyl-1-hydroxybutyl-ThPP + CO2 (R07603, EC 1.2.4.4). Catalysed by 2-oxoisovalerate dehydrogenase E1 component subunit alpha: K0J45_09835; 2-oxoisovalerate dehydrogenase E1 component subunit beta: K0J45_09840; 2-oxoisovalerate dehydrogenase E1 component: K0J45_04585.
* Links 2-Methyl-1-hydroxybutyl-ThPP + Enzyme N6-(lipoyl)lysine and Thiamin diphosphate + [Dihydrolipoyllysine-residue (2-methylpropanoyl)transferase] S-(2-methylbutanoyl)dihydrolipoyllysine. 2-Methyl-1-hydroxybutyl-ThPP + Enzyme N6-(lipoyl)lysine <=> [Dihydrolipoyllysine-residue (2-methylpropanoyl)transferase] S-(2-methylbutanoyl)dihydrolipoyllysine + Thiamin diphosphate (R07604, EC 1.2.4.4). Catalysed by 2-oxoisovalerate dehydrogenase E1 component subunit alpha: K0J45_09835; 2-oxoisovalerate dehydrogenase E1 component subunit beta: K0J45_09840; 2-oxoisovalerate dehydrogenase E1 component: K0J45_04585.
* [Dihydrolipoyllysine-residue succinyltransferase] S-glutaryldihydrolipoyllysine => Enzyme N6-(dihydrolipoyl)lysine + Glutaryl-CoA. Glutaryl-CoA + Enzyme N6-(dihydrolipoyl)lysine <=> CoA + [Dihydrolipoyllysine-residue succinyltransferase] S-glutaryldihydrolipoyllysine (R02571, EC 2.3.1.61). Catalysed by 2-oxoglutarate dehydrogenase E2 component (dihydrolipoamide succinyltransferase): odhB (K0J45_08410).
* [Dihydrolipoyllysine-residue succinyltransferase] S-succinyldihydrolipoyllysine => Succinyl-CoA + Enzyme N6-(dihydrolipoyl)lysine. Succinyl-CoA + Enzyme N6-(dihydrolipoyl)lysine <=> CoA + [Dihydrolipoyllysine-residue succinyltransferase] S-succinyldihydrolipoyllysine (R02570, EC 2.3.1.61). Catalysed by 2-oxoglutarate dehydrogenase E2 component (dihydrolipoamide succinyltransferase): odhB.

[Modules complete in this genome]
* Glycine cleavage system (M00621)
* Pyruvate oxidation, pyruvate => acetyl-CoA (M00307)
* Lipoic acid biosynthesis, plants and bacteria, octanoyl-ACP => dihydrolipoyl-E2/H (M00881)
